Organism: Neurospora crassa OR74A. Proteins placed by automatic annotation (unreviewed entries).

Sub-pathway: 4-aminobenzoate from chorismate
Step 1 of 2: aminodeoxychorismate synthase (EC 2.6.1.85). Genes: NCU06714 (Q1K6X7), NCU01210 (Q1K835)
  chorismate + L-glutamine = 4-amino-4-deoxychorismate + L-glutamate [RHEA:11672]

Sub-pathway: 7,8-dihydrofolate from 2-amino-4-hydroxy-6-hydroxymethyl-7,8-dihydropteridine diphosphate and 4-aminobenzoate
Step 1 of 2: dihydropteroate synthase (EC 2.5.1.15); 2-amino-4-hydroxy-6-hydroxymethyldihydropteridine diphosphokinase (EC 2.7.6.3); dihydroneopterin aldolase (EC 4.1.2.25). Genes: NCU09930 (F5HHZ0)
  (7,8-dihydropterin-6-yl)methyl diphosphate + 4-aminobenzoate = 7,8-dihydropteroate + diphosphate [RHEA:19949]
  6-hydroxymethyl-7,8-dihydropterin + ATP = (7,8-dihydropterin-6-yl)methyl diphosphate + AMP + H(+) [RHEA:11412]
  7,8-dihydroneopterin = 6-hydroxymethyl-7,8-dihydropterin + glycolaldehyde [RHEA:10540]

Not placed at a step:
Other members. Genes: NCU16651 (U9W889)

Pathway: tetrahydrofolate biosynthesis (cofactor biosynthesis) in Neurospora crassa OR74A.
